Organism: Canis lupus familiaris

Ligands in cell-cell communication lists:
VWF (von Willebrand factor): listed by ConnectomeDB2025; inferred from the human pair; PMID 12361948

Receptor: GP9